Organism: Actinomadura chibensis. Proteins placed by automatic annotation (unreviewed entries).

Sub-pathway: L-alanine and anthranilate from L-kynurenine
Step 1 of 1: kynureninase (EC 3.7.1.3). Genes: kynU (FXF69_14200, A0A5D0NQ76)
  L-kynurenine + H2O = anthranilate + L-alanine + H(+) [RHEA:16813]
  3-hydroxy-L-kynurenine + H2O = 3-hydroxyanthranilate + L-alanine + H(+) [RHEA:25143]
Step 1 of 1: kynureninase (EC 3.7.1.3). Genes: kynU (FXF69_40190, A0A5D0N4R9)
  3-hydroxy-L-kynurenine + H2O = 3-hydroxyanthranilate + L-alanine + H(+) [RHEA:25143]
  L-kynurenine + H2O = anthranilate + L-alanine + H(+) [RHEA:16813]

Pathway: L-kynurenine degradation (amino-acid degradation) in Actinomadura chibensis.
